Organism: Populus trichocarpa
Source: PlantGSEA

Genes (1):
Potri.001G453200

Gene list: KEGG_NUCLEAR_PORE_COMPLEX_PROTEIN_NUP98-NUP96
nuclear pore complex protein Nup98-Nup96
